ABC transporters - Dissulfurimicrobium hydrothermale
KEGG pathway dhr02010
Organism: Dissulfurimicrobium hydrothermale (Prokaryotes > Bacteria > Deltaproteobacteria > Dissulfurimicrobium)
Genes are placed on KEGG's reference pathway by orthology. The organism may not use every step.
Class: Environmental Information Processing > Membrane transport

[Interactions and regulation (reference wiring, genes placed by orthology)]
- Orthophosphate is linked to the complex of pstB + pstA + pstC + pstS (relation type not given).
- Lipopolysaccharide is linked to the complex of LGS26_03930 [wzt] + LGS26_00795 [wzm]/LGS26_03925 [wzm] (relation type not given).
- 4-Amino-5-hydroxymethyl-2-methylpyrimidine/N-Formyl-4-amino-5-aminomethyl-2-methylpyrimidine is linked to LGS26_04210 [thiZ] (relation type not given).
- Lipo-oligosaccharide is linked to the complex of LGS26_02995 [nodI] + LGS26_03000 [nodJ] (relation type not given).
- Molybdate is linked to the complex of LGS26_09410 [modC] + LGS26_09415 [modB] + modA (relation type not given).
- Lipoprotein is linked to the complex of LGS26_00205 [lolD] + LGS26_06955 [lolC_E_F] (relation type not given).
- Lipopolysaccharide is linked to the complex of lptB + LGS26_03020 [lptG] + LGS26_03025 [lptF] (relation type not given).
- Urea is linked to LGS26_03735 [urtA] (relation type not given).
- Oligopeptide is linked to LGS26_02475 [oppF] (relation type not given).
- Phospholipid is linked to the complex of LGS26_04720 [mlaF]/LGS26_06840 [mlaF] + LGS26_04725 [mlaE]/LGS26_06845 [mlaE] + LGS26_06830 [mlaC] + mlaD/LGS26_04715 [mlaD] (relation type not given).
- Zinc cation is linked to the complex of LGS26_09265 [znuC] + LGS26_03775 [znuB] + LGS26_09080 [znuA] (relation type not given).
- Cobalt ion is linked to the complex of cbiQ + cbiM + LGS26_07185 [cbiO] + LGS26_07195 [cbiN] (relation type not given).
- Nickel is linked to the complex of cbiQ + cbiM + LGS26_07185 [cbiO] (relation type not given).

[Genes]
- LGS26_04210: ATP-binding cassette domain-containing protein [K15600]
- modA (LGS26_09420): molybdate ABC transporter substrate-binding protein [K02020]
- modA (LGS26_09430): molybdate ABC transporter substrate-binding protein [K02020]
- LGS26_09415: ABC transporter permease [K02018]
- LGS26_09410: ABC transporter ATP-binding protein [K02017; EC 7.3.2.5]
- LGS26_06830: ABC transporter substrate-binding protein [K07323]
- LGS26_04715: MCE family protein [K02067]
- mlaD (LGS26_06835): outer membrane lipid asymmetry maintenance protein MlaD [K02067]
- LGS26_04725: MlaE family lipid ABC transporter permease subunit [K02066]
- LGS26_06845: MlaE family lipid ABC transporter permease subunit [K02066]
- LGS26_04720: ATP-binding cassette domain-containing protein [K02065]
- LGS26_06840: ABC transporter ATP-binding protein [K02065]
- pstS (LGS26_01165): phosphate ABC transporter substrate-binding protein PstS [K02040]
- pstC (LGS26_07415): phosphate ABC transporter permease subunit PstC [K02037]
- pstA (LGS26_07410): phosphate ABC transporter permease PstA [K02038]
- pstB (LGS26_07405): phosphate ABC transporter ATP-binding protein PstB [K02036; EC 7.3.2.1]
- LGS26_03735: ABC transporter substrate-binding protein [K11959]
- LGS26_02475: ATP-binding cassette domain-containing protein [K10823]
- LGS26_09080: metal ABC transporter substrate-binding protein [K09815]
- LGS26_03775: metal ABC transporter permease [K09816]
- LGS26_09265: metal ABC transporter ATP-binding protein [K09817; EC 7.2.2.20]
- LGS26_07195: cobalamin biosynthesis protein [K02009]
- cbiM (LGS26_07200): cobalt transporter CbiM [K02007]
- cbiQ (LGS26_07190): cobalt ECF transporter T component CbiQ [K02008]
- LGS26_07185: energy-coupling factor ABC transporter ATP-binding protein [K02006]
- LGS26_00795: ABC transporter permease [K09690]
- LGS26_03925: ABC transporter permease [K09690]
- LGS26_03930: ABC transporter ATP-binding protein [K09691; EC 7.5.2.14]
- LGS26_03000: ABC transporter permease [K09694]
- LGS26_02995: ATP-binding cassette domain-containing protein [K09695]
- LGS26_06955: lipoprotein-releasing ABC transporter permease subunit [K09808]
- LGS26_00205: ABC transporter ATP-binding protein [K09810; EC 7.6.2.-]
- LGS26_03025: LptF/LptG family permease [K07091]
- LGS26_03020: LptF/LptG family permease [K11720]
- lptB (LGS26_08555): LPS export ABC transporter ATP-binding protein [K06861; EC 7.5.2.5]
- LGS26_05485: ABC transporter permease [K09811]
- ftsE (LGS26_05480): cell division ATP-binding protein FtsE [K09812]
- LGS26_06450: ABC transporter ATP-binding protein/permease [K11085; EC 7.5.2.6]
